# Cagra.1945s0014 targets

Organism: Capsella grandiflora
Source: PlantRegMap
Method: promoter scan with the factor's binding motif, no further support

Genes with the motif in their promoter (1463):
Cagra.1378s0004, Cagra.0578s0027, Cagra.3793s0013, Cagra.5458s0002, Cagra.0049s0002, Cagra.1225s0029, Cagra.5494s0001, Cagra.1561s0029, Cagra.24093s0001, Cagra.3160s0003, Cagra.15225s0005, Cagra.0026s0003, Cagra.3109s0002, Cagra.29743s0002, Cagra.1838s0013, Cagra.0824s0086, Cagra.1561s0025, Cagra.0149s0009, Cagra.0069s0006, Cagra.19062s0002, Cagra.2935s0010, Cagra.0925s0002, Cagra.0926s0101, Cagra.0483s0050, Cagra.0878s0016,
Cagra.0993s0099, Cagra.3262s0015, Cagra.2346s0024, Cagra.3132s0025, Cagra.0483s0027, Cagra.16111s0008, Cagra.3678s0002, Cagra.4395s0225, Cagra.3501s0051, Cagra.15150s0004, Cagra.0909s0026, Cagra.3388s0006, Cagra.7999s0005, Cagra.3501s0157, Cagra.0277s0020, Cagra.3704s0007, Cagra.0690s0054, Cagra.0888s0009, Cagra.1671s0396, Cagra.1914s0016, Cagra.5862s0017, Cagra.5118s0006, Cagra.2240s0039, Cagra.1613s0010, Cagra.1456s0002,
Cagra.2925s0045, Cagra.4395s0035, Cagra.1226s0106, Cagra.1838s0014, Cagra.4395s0220, Cagra.0796s0003, Cagra.2776s0009, Cagra.4331s0005, Cagra.0664s0049, Cagra.6788s0007, Cagra.0484s0001, Cagra.0196s0005, Cagra.1365s0087, Cagra.0007s0064, Cagra.0925s0050, Cagra.6617s0008, Cagra.14988s0001, Cagra.0493s0020, Cagra.0805s0010, Cagra.12434s0001, Cagra.0248s0102, Cagra.0352s0037, Cagra.1681s0001, Cagra.3181s0015, Cagra.27441s0001,
Cagra.1508s0019, Cagra.3545s0004, Cagra.8996s0011, Cagra.1078s0010, Cagra.15036s0019, Cagra.2784s0004, Cagra.23981s0002, Cagra.1626s0027, Cagra.0932s0005, Cagra.11315s0003, Cagra.5996s0001, Cagra.1268s0009, Cagra.1968s0011, Cagra.0926s0100, Cagra.3883s0001, Cagra.2346s0013, Cagra.27187s0001, Cagra.0716s0053, Cagra.2383s0009, Cagra.0430s0013, Cagra.0684s0032, Cagra.8658s0002, Cagra.1561s0027, Cagra.1194s0018, Cagra.0096s0037,
Cagra.5862s0012, Cagra.1367s0001, Cagra.18243s0001, Cagra.0001s0005, Cagra.10304s0021, Cagra.1968s0058, Cagra.0683s0014, Cagra.7690s0001, Cagra.1131s0002, Cagra.0068s0004, Cagra.1968s0113, Cagra.4497s0012, Cagra.0056s0028, Cagra.0239s0019, Cagra.1157s0029, Cagra.2179s0024, Cagra.0053s0004, Cagra.0050s0069, Cagra.5494s0007, Cagra.2564s0024, Cagra.3517s0049, Cagra.1961s0017, Cagra.5641s0030, Cagra.22666s0002, Cagra.3501s0056,
Cagra.1744s0009, Cagra.1961s0093, Cagra.1097s0003, Cagra.14002s0008, Cagra.0402s0083, Cagra.0568s0095, Cagra.2374s0055, Cagra.2179s0053, Cagra.4395s0128, Cagra.10445s0014, Cagra.9380s0005, Cagra.1111s0023, Cagra.0407s0002, Cagra.0946s0010, Cagra.0495s0030, Cagra.3392s0004, Cagra.0090s0024, Cagra.0764s0001, Cagra.3356s0008, Cagra.0134s0016, Cagra.6011s0008, Cagra.5133s0005, Cagra.1508s0036, Cagra.0430s0049, Cagra.1036s0018,
Cagra.1822s0018, Cagra.26559s0001, Cagra.18565s0001, Cagra.6378s0001, Cagra.5588s0017, Cagra.2374s0048, Cagra.0891s0001, Cagra.0301s0065, Cagra.1671s0237, Cagra.3356s0060, Cagra.3501s0096, Cagra.1361s0035, Cagra.4082s0018, Cagra.0244s0009, Cagra.4701s0010, Cagra.1671s0275, Cagra.3181s0014, Cagra.12609s0004, Cagra.1264s0013, Cagra.1535s0012, Cagra.4849s0007, Cagra.1636s0007, Cagra.2117s0023, Cagra.2849s0011, Cagra.3954s0005,
Cagra.1917s0011, Cagra.0751s0016, Cagra.2858s0004, Cagra.16288s0001, Cagra.1504s0036, Cagra.0255s0039, Cagra.5541s0001, Cagra.0026s0005, Cagra.0701s0030, Cagra.0917s0029, Cagra.1317s0085, Cagra.0612s0029, Cagra.2129s0007, Cagra.13170s0008, Cagra.3501s0112, Cagra.0534s0023, Cagra.2306s0014, Cagra.1619s0001, Cagra.0716s0062, Cagra.2584s0003, Cagra.16209s0004, Cagra.2776s0012, Cagra.3501s0072, Cagra.1399s0002, Cagra.0824s0063,
Cagra.2098s0014, Cagra.15150s0003, Cagra.0764s0007, Cagra.10840s0018, Cagra.17555s0001, Cagra.12914s0001, Cagra.12977s0001, Cagra.5414s0016, Cagra.0255s0016, Cagra.4808s0001, Cagra.0716s0025, Cagra.0993s0085, Cagra.2374s0015, Cagra.15831s0001, Cagra.7534s0001, Cagra.0301s0105, Cagra.1418s0003, Cagra.0578s0049, Cagra.2453s0002, Cagra.3514s0007, Cagra.4395s0210, Cagra.2231s0007, Cagra.1131s0003, Cagra.2097s0018, Cagra.9701s0002,
Cagra.9128s0005, Cagra.2238s0031, Cagra.0568s0070, Cagra.3308s0001, Cagra.0745s0001, Cagra.1960s0001, Cagra.4031s0055, Cagra.1508s0016, Cagra.1655s0033, Cagra.0534s0035, Cagra.10304s0006, Cagra.2374s0067, Cagra.4909s0009, Cagra.3782s0015, Cagra.0542s0057, Cagra.2117s0030, Cagra.0004s0015, Cagra.10922s0001, Cagra.3744s0004, Cagra.13157s0003, Cagra.12188s0001, Cagra.15036s0010, Cagra.1255s0007, Cagra.2991s0038, Cagra.13360s0003,
Cagra.1265s0001, Cagra.2350s0044, Cagra.3954s0026, Cagra.1725s0130, Cagra.18315s0001, Cagra.0878s0007, Cagra.0716s0088, Cagra.1696s0043, Cagra.5647s0049, Cagra.0568s0098, Cagra.3517s0003, Cagra.8942s0001, Cagra.2848s0069, Cagra.2440s0002, Cagra.1642s0043, Cagra.17208s0001, Cagra.1390s0028, Cagra.0917s0071, Cagra.0542s0011, Cagra.8854s0001, Cagra.3527s0064, Cagra.0004s0008, Cagra.0891s0080, Cagra.3392s0014, Cagra.8367s0002,
Cagra.0301s0025, Cagra.0612s0049, Cagra.0909s0007, Cagra.1398s0039, Cagra.0996s0002, Cagra.0568s0183, Cagra.3517s0035, Cagra.1310s0014, Cagra.0154s0011, Cagra.10510s0006, Cagra.0338s0025, Cagra.0664s0078, Cagra.7352s0007, Cagra.1782s0001, Cagra.1850s0010, Cagra.6943s0010, Cagra.0909s0031, Cagra.3501s0014, Cagra.1225s0046, Cagra.2350s0020, Cagra.1626s0004, Cagra.6925s0002, Cagra.1777s0035, Cagra.0268s0018, Cagra.1372s0012,
Cagra.11298s0003, Cagra.0551s0057, Cagra.0946s0023, Cagra.11386s0001, Cagra.6011s0024, Cagra.2181s0004, Cagra.0824s0129, Cagra.8407s0001, Cagra.0248s0069, Cagra.2236s0030, Cagra.0316s0036, Cagra.30490s0001, Cagra.3166s0076, Cagra.1383s0009, Cagra.3652s0002, Cagra.2117s0033, Cagra.0255s0037, Cagra.0906s0017, Cagra.1365s0126, Cagra.0578s0062, Cagra.0605s0025, Cagra.3427s0006, Cagra.0448s0011, Cagra.3418s0014, Cagra.1511s0010,
Cagra.1671s0009, Cagra.29993s0001, Cagra.1968s0030, Cagra.0202s0047, Cagra.1968s0086, Cagra.0764s0006, Cagra.1194s0029, Cagra.1383s0020, Cagra.1268s0058, Cagra.4006s0019, Cagra.24523s0002, Cagra.0834s0019, Cagra.2494s0016, Cagra.2428s0009, Cagra.27189s0001, Cagra.14421s0001, Cagra.2453s0011, Cagra.8477s0009, Cagra.8641s0005, Cagra.2240s0044, Cagra.1508s0018, Cagra.1671s0307, Cagra.5414s0063, Cagra.6197s0015, Cagra.1655s0023,
Cagra.11928s0002, Cagra.2240s0015, Cagra.12607s0003, Cagra.0534s0044, Cagra.2969s0009, Cagra.0062s0023, Cagra.5118s0021, Cagra.0690s0032, Cagra.1508s0132, Cagra.23154s0001, Cagra.1822s0027, Cagra.2098s0081, Cagra.3356s0087, Cagra.0277s0029, Cagra.10266s0001, Cagra.0799s0031, Cagra.1317s0057, Cagra.0751s0008, Cagra.2238s0075, Cagra.1508s0039, Cagra.0925s0024, Cagra.0542s0031, Cagra.1696s0008, Cagra.1671s0403, Cagra.2240s0038,
Cagra.16111s0009, Cagra.0248s0094, Cagra.0179s0015, Cagra.4396s0060, Cagra.1671s0316, Cagra.23812s0001, Cagra.1826s0001, Cagra.6704s0005, Cagra.2098s0016, Cagra.4111s0003, Cagra.4701s0009, Cagra.0568s0013, Cagra.3954s0006, Cagra.9017s0010, Cagra.0110s0010, Cagra.0568s0024, Cagra.0946s0033, Cagra.4395s0201, Cagra.15591s0002, Cagra.6011s0005, Cagra.2519s0033, Cagra.14794s0001, Cagra.2519s0001, Cagra.8407s0002, Cagra.0664s0025,
Cagra.1671s0185, Cagra.1209s0005, Cagra.0551s0039, Cagra.4395s0102, Cagra.0799s0043, Cagra.5198s0004, Cagra.0495s0037, Cagra.1136s0016, Cagra.1914s0023, Cagra.0897s0075, Cagra.12113s0005, Cagra.3373s0051, Cagra.2198s0001, Cagra.1085s0077, Cagra.4003s0036, Cagra.11546s0014, Cagra.4306s0018, Cagra.2021s0006, Cagra.9616s0005, Cagra.4395s0015, Cagra.21181s0002, Cagra.20583s0001, Cagra.0149s0012, Cagra.4044s0003, Cagra.0007s0009,
Cagra.0568s0184, Cagra.2350s0038, Cagra.1822s0011, Cagra.5954s0001, Cagra.20753s0001, Cagra.2098s0046, Cagra.1508s0086, Cagra.5017s0009, Cagra.5458s0003, Cagra.10510s0012, Cagra.1671s0345, Cagra.2238s0001, Cagra.0769s0013, Cagra.0407s0009, Cagra.3356s0068, Cagra.24647s0001, Cagra.0605s0050, Cagra.10519s0001, Cagra.6925s0001, Cagra.0570s0031, Cagra.17308s0005, Cagra.0450s0005, Cagra.0316s0003, Cagra.1062s0061, Cagra.2179s0013,
Cagra.8264s0001, Cagra.0897s0091, Cagra.3501s0065, Cagra.2489s0004, Cagra.0179s0032, Cagra.8444s0001, Cagra.5742s0014, Cagra.1536s0011, Cagra.0430s0036, Cagra.2213s0001, Cagra.1796s0008, Cagra.2675s0005, Cagra.4395s0078, Cagra.15036s0034, Cagra.2369s0001, Cagra.10726s0002, Cagra.2564s0014, Cagra.13897s0001, Cagra.0380s0044, Cagra.2637s0008, Cagra.6254s0046, Cagra.4701s0011, Cagra.1735s0008, Cagra.0084s0083, Cagra.1150s0035,
Cagra.0133s0043, Cagra.1226s0017, Cagra.3356s0009, Cagra.0316s0073, Cagra.7167s0012, Cagra.1952s0030, Cagra.1890s0002, Cagra.1961s0052, Cagra.4031s0059, Cagra.0094s0019, Cagra.0682s0003, Cagra.0004s0016, Cagra.0751s0033, Cagra.1671s0179, Cagra.4190s0012, Cagra.2925s0001, Cagra.12576s0003, Cagra.18069s0001, Cagra.4006s0038, Cagra.2129s0014, Cagra.15018s0005, Cagra.1961s0014, Cagra.0026s0017, Cagra.9017s0007, Cagra.1131s0007,
Cagra.0342s0058, Cagra.2848s0067, Cagra.0026s0024, Cagra.2418s0029, Cagra.14151s0006, Cagra.1206s0001, Cagra.0570s0018, Cagra.1671s0323, Cagra.1629s0019, Cagra.1533s0010, Cagra.1671s0112, Cagra.2542s0007, Cagra.3373s0021, Cagra.0268s0019, Cagra.2117s0062, Cagra.0605s0047, Cagra.6066s0005, Cagra.13847s0002, Cagra.1917s0013, Cagra.0860s0013, Cagra.0925s0069, Cagra.1986s0006, Cagra.1696s0036, Cagra.1917s0010, Cagra.22019s0001,
Cagra.5497s0023, Cagra.6748s0006, Cagra.3392s0021, Cagra.0301s0085, Cagra.9148s0001, Cagra.1569s0023, Cagra.3675s0008, Cagra.1472s0007, Cagra.13768s0010, Cagra.7974s0012, Cagra.6170s0019, Cagra.0005s0007, Cagra.0255s0001, Cagra.1838s0029, Cagra.12114s0001, Cagra.0154s0033, Cagra.0096s0007, Cagra.1655s0004, Cagra.1189s0047, Cagra.24836s0001, Cagra.0894s0010, Cagra.5646s0001, Cagra.2453s0003, Cagra.1517s0002, Cagra.0836s0002,
Cagra.0993s0029, Cagra.17341s0001, Cagra.0799s0085, Cagra.0334s0034, Cagra.3706s0013, Cagra.19572s0004, Cagra.0897s0005, Cagra.1561s0061, Cagra.1125s0012, Cagra.5959s0003, Cagra.2235s0017, Cagra.0080s0002, Cagra.2171s0009, Cagra.0248s0068, Cagra.4431s0001, Cagra.10726s0017, Cagra.0062s0006, Cagra.0635s0006, Cagra.0628s0005, Cagra.0612s0062, Cagra.3134s0001, Cagra.1225s0051, Cagra.1261s0013, Cagra.1390s0014, Cagra.0084s0012,
Cagra.1415s0009, Cagra.7309s0002, Cagra.0053s0026, Cagra.4306s0017, Cagra.26960s0001, Cagra.5253s0002, Cagra.4003s0005, Cagra.0925s0032, Cagra.3631s0004, Cagra.12043s0001, Cagra.1504s0034, Cagra.0434s0063, Cagra.7888s0005, Cagra.7712s0002, Cagra.13237s0001, Cagra.0301s0075, Cagra.20893s0003, Cagra.10339s0001, Cagra.0897s0020, Cagra.2117s0061, Cagra.0228s0002, Cagra.8418s0003, Cagra.0834s0054, Cagra.1225s0099, Cagra.0389s0012,
Cagra.3744s0005, Cagra.0690s0011, Cagra.0077s0016, Cagra.3641s0007, Cagra.2468s0007, Cagra.0134s0005, Cagra.1696s0047, Cagra.25895s0002, Cagra.0716s0046, Cagra.0316s0018, Cagra.3501s0076, Cagra.0993s0037, Cagra.8372s0014, Cagra.22927s0001, Cagra.0736s0037, Cagra.0551s0028, Cagra.0578s0018, Cagra.3467s0036, Cagra.0456s0004, Cagra.0402s0050, Cagra.2236s0038, Cagra.3630s0001, Cagra.25917s0010, Cagra.4395s0157, Cagra.0824s0028,
Cagra.5518s0001, Cagra.1062s0013, Cagra.4006s0014, Cagra.3181s0004, Cagra.0716s0034, Cagra.0003s0018, Cagra.1742s0008, Cagra.0062s0036, Cagra.1912s0011, Cagra.1968s0059, Cagra.12696s0003, Cagra.1383s0033, Cagra.2849s0017, Cagra.14543s0001, Cagra.20532s0001, Cagra.2849s0016, Cagra.12076s0002, Cagra.0684s0040, Cagra.15171s0002, Cagra.0534s0024, Cagra.0381s0001, Cagra.0434s0051, Cagra.1696s0035, Cagra.1111s0004, Cagra.15951s0001,
Cagra.0666s0021, Cagra.0248s0011, Cagra.0380s0013, Cagra.20132s0006, Cagra.8839s0001, Cagra.0147s0030, Cagra.1968s0129, Cagra.12637s0001, Cagra.1269s0002, Cagra.11928s0001, Cagra.1725s0133, Cagra.0402s0009, Cagra.25489s0002, Cagra.2350s0092, Cagra.28728s0001, Cagra.2346s0014, Cagra.1036s0040, Cagra.0352s0003, Cagra.2471s0040, Cagra.1110s0004, Cagra.0534s0001, Cagra.1912s0002, Cagra.1626s0036, Cagra.1670s0007, Cagra.4909s0034,
Cagra.6197s0006, Cagra.23907s0005, Cagra.1561s0055, Cagra.6943s0012, Cagra.1626s0031, Cagra.3373s0022, Cagra.0716s0036, Cagra.4006s0037, Cagra.2925s0005, Cagra.1961s0031, Cagra.2374s0052, Cagra.1961s0096, Cagra.2468s0008, Cagra.1968s0146, Cagra.0596s0017, Cagra.1508s0093, Cagra.12328s0001, Cagra.0495s0040, Cagra.0134s0001, Cagra.3782s0006, Cagra.1090s0002, Cagra.6612s0002, Cagra.1657s0003, Cagra.4396s0047, Cagra.0179s0014,
Cagra.0096s0041, Cagra.0154s0013, Cagra.3696s0012, Cagra.27435s0001, Cagra.0450s0014, Cagra.1655s0051, Cagra.9757s0005, Cagra.15225s0003, Cagra.0450s0020, Cagra.0434s0064, Cagra.1383s0016, Cagra.0578s0016, Cagra.4082s0011, Cagra.12428s0010, Cagra.0799s0114, Cagra.4734s0005, Cagra.0551s0053, Cagra.3413s0003, Cagra.1398s0023, Cagra.3802s0005, Cagra.13768s0004, Cagra.2179s0052, Cagra.4348s0009, Cagra.0629s0019, Cagra.7592s0001,
Cagra.12518s0001, Cagra.4247s0012, Cagra.23026s0001, Cagra.2235s0036, Cagra.0686s0026, Cagra.0853s0001, Cagra.4093s0026, Cagra.3449s0006, Cagra.26484s0001, Cagra.6677s0011, Cagra.3395s0006, Cagra.1225s0078, Cagra.6788s0002, Cagra.0891s0049, Cagra.12206s0001, Cagra.0926s0090, Cagra.0946s0008, Cagra.3744s0012, Cagra.3527s0061, Cagra.0612s0022, Cagra.1225s0098, Cagra.5017s0006, Cagra.1508s0098, Cagra.0026s0055, Cagra.11075s0001,
Cagra.6952s0013, Cagra.11502s0004, Cagra.23824s0002, Cagra.11216s0002, Cagra.22929s0001, Cagra.3132s0016, Cagra.0228s0017, Cagra.1398s0040, Cagra.6197s0005, Cagra.1220s0005, Cagra.1062s0031, Cagra.15650s0001, Cagra.0909s0012, Cagra.4137s0006, Cagra.0846s0006, Cagra.1642s0005, Cagra.17308s0002, Cagra.5346s0002, Cagra.2337s0009, Cagra.6692s0002, Cagra.2519s0028, Cagra.6942s0033, Cagra.3823s0006, Cagra.0363s0001, Cagra.1562s0038,
Cagra.2516s0016, Cagra.0316s0047, Cagra.0327s0005, Cagra.5627s0001, Cagra.2192s0002, Cagra.0147s0029, Cagra.2991s0032, Cagra.2192s0008, Cagra.0316s0023, Cagra.28793s0001, Cagra.1390s0004, Cagra.0551s0062, Cagra.2306s0026, Cagra.0483s0077, Cagra.28253s0001, Cagra.1085s0005, Cagra.1365s0121, Cagra.8418s0002, Cagra.2238s0097, Cagra.3631s0003, Cagra.1725s0110, Cagra.6420s0004, Cagra.5534s0001, Cagra.1725s0040, Cagra.0690s0018,
Cagra.5146s0001, Cagra.0448s0056, Cagra.15955s0001, Cagra.4415s0001, Cagra.3745s0003, Cagra.2108s0001, Cagra.3126s0018, Cagra.0897s0018, Cagra.4273s0003, Cagra.3706s0024, Cagra.3501s0046, Cagra.4273s0010, Cagra.1508s0120, Cagra.0844s0013, Cagra.0808s0013, Cagra.1103s0002, Cagra.5497s0009, Cagra.1268s0018, Cagra.1961s0058, Cagra.4395s0192, Cagra.0799s0107, Cagra.0799s0044, Cagra.0117s0006, Cagra.14132s0001, Cagra.5954s0010,
Cagra.0769s0001, Cagra.2350s0037, Cagra.23892s0001, Cagra.3501s0166, Cagra.0404s0013, Cagra.1968s0137, Cagra.0434s0014, Cagra.13099s0001, Cagra.25689s0001, Cagra.2240s0027, Cagra.0248s0101, Cagra.2230s0003, Cagra.0013s0003, Cagra.6160s0015, Cagra.25413s0001, Cagra.0301s0024, Cagra.0551s0034, Cagra.12398s0006, Cagra.4734s0004, Cagra.2117s0024, Cagra.0664s0009, Cagra.1427s0001, Cagra.1194s0001, Cagra.4915s0001, Cagra.1968s0156,
Cagra.1696s0030, Cagra.0342s0022, Cagra.1399s0009, Cagra.1671s0265, Cagra.0888s0035, Cagra.6372s0002, Cagra.4153s0021, Cagra.23063s0003, Cagra.0334s0027, Cagra.0402s0051, Cagra.4727s0001, Cagra.0698s0019, Cagra.2961s0024, Cagra.1587s0001, Cagra.2236s0033, Cagra.0410s0014, Cagra.12607s0005, Cagra.0096s0085, Cagra.6013s0001, Cagra.2171s0011, Cagra.0605s0034, Cagra.11220s0001, Cagra.0450s0018, Cagra.2197s0005, Cagra.0690s0030,
Cagra.6622s0007, Cagra.16662s0001, Cagra.20534s0001, Cagra.1850s0023, Cagra.1194s0040, Cagra.2849s0012, Cagra.1613s0002, Cagra.10445s0008, Cagra.3166s0035, Cagra.6372s0011, Cagra.1508s0023, Cagra.6372s0003, Cagra.0345s0002, Cagra.0027s0008, Cagra.2236s0039, Cagra.0796s0008, Cagra.1670s0033, Cagra.2969s0007, Cagra.4395s0060, Cagra.1043s0030, Cagra.15822s0014, Cagra.1365s0092, Cagra.0447s0015, Cagra.1261s0019, Cagra.1917s0017,
Cagra.0483s0029, Cagra.4909s0050, Cagra.0834s0050, Cagra.8024s0009, Cagra.0751s0015, Cagra.1695s0003, Cagra.1891s0021, Cagra.1062s0053, Cagra.18315s0005, Cagra.0562s0051, Cagra.0402s0055, Cagra.0897s0052, Cagra.1504s0055, Cagra.14571s0005, Cagra.1365s0004, Cagra.3267s0001, Cagra.4239s0002, Cagra.0154s0003, Cagra.2238s0008, Cagra.2675s0008, Cagra.2306s0022, Cagra.0605s0055, Cagra.0824s0121, Cagra.0004s0022, Cagra.1317s0027,
Cagra.0664s0070, Cagra.2418s0022, Cagra.2171s0012, Cagra.8472s0002, Cagra.0568s0103, Cagra.3954s0024, Cagra.5333s0001, Cagra.5118s0031, Cagra.3271s0008, Cagra.7750s0001, Cagra.0316s0063, Cagra.1508s0171, Cagra.0094s0003, Cagra.9356s0001, Cagra.16662s0002, Cagra.2374s0049, Cagra.0239s0032, Cagra.0050s0122, Cagra.13780s0001, Cagra.0698s0001, Cagra.1725s0089, Cagra.0173s0006, Cagra.1562s0001, Cagra.2771s0012, Cagra.2795s0001,
Cagra.25917s0009, Cagra.1148s0021, Cagra.6400s0004, Cagra.4354s0005, Cagra.25738s0001, Cagra.1981s0004, Cagra.0549s0003, Cagra.0686s0028, Cagra.21181s0001, Cagra.4701s0008, Cagra.0430s0021, Cagra.4273s0002, Cagra.2238s0098, Cagra.5641s0028, Cagra.1372s0005, Cagra.0104s0019, Cagra.5303s0001, Cagra.5070s0010, Cagra.0834s0030, Cagra.10269s0001, Cagra.2848s0090, Cagra.15017s0005, Cagra.1655s0046, Cagra.5163s0006, Cagra.4396s0044,
Cagra.8649s0003, Cagra.9801s0005, Cagra.6396s0001, Cagra.5458s0001, Cagra.0255s0012, Cagra.3388s0005, Cagra.2098s0062, Cagra.12879s0003, Cagra.3348s0005, Cagra.10637s0004, Cagra.0134s0003, Cagra.1968s0007, Cagra.6152s0001, Cagra.0316s0062, Cagra.2991s0059, Cagra.0716s0041, Cagra.0876s0038, Cagra.20846s0001, Cagra.1383s0018, Cagra.0736s0009, Cagra.0450s0025, Cagra.2238s0003, Cagra.2692s0031, Cagra.1225s0111, Cagra.1629s0022,
Cagra.3126s0011, Cagra.4395s0153, Cagra.0666s0036, Cagra.0352s0034, Cagra.1062s0025, Cagra.1968s0010, Cagra.10427s0013, Cagra.11583s0002, Cagra.0808s0016, Cagra.0568s0069, Cagra.1629s0072, Cagra.2231s0016, Cagra.0255s0032, Cagra.0906s0028, Cagra.4111s0002, Cagra.7786s0007, Cagra.1671s0045, Cagra.0716s0042, Cagra.2117s0038, Cagra.1013s0026, Cagra.12804s0009, Cagra.1718s0001, Cagra.1838s0031, Cagra.1390s0035, Cagra.2623s0004,
Cagra.0551s0013, Cagra.4190s0006, Cagra.4396s0049, Cagra.10347s0001, Cagra.4845s0006, Cagra.2098s0020, Cagra.20715s0001, Cagra.0712s0040, Cagra.2420s0009, Cagra.0216s0044, Cagra.0096s0056, Cagra.0380s0064, Cagra.0218s0008, Cagra.1838s0028, Cagra.1822s0013, Cagra.1390s0002, Cagra.13768s0015, Cagra.1968s0045, Cagra.4824s0004, Cagra.1365s0040, Cagra.0338s0017, Cagra.4396s0069, Cagra.3527s0001, Cagra.4190s0011, Cagra.13359s0001,
Cagra.4539s0002, Cagra.6400s0002, Cagra.1036s0056, Cagra.1725s0020, Cagra.25238s0001, Cagra.2175s0019, Cagra.2968s0010, Cagra.4395s0129, Cagra.0255s0013, Cagra.0894s0001, Cagra.2494s0012, Cagra.1945s0004, Cagra.3060s0002, Cagra.6066s0006, Cagra.2238s0039, Cagra.3517s0023, Cagra.0569s0001, Cagra.20236s0002, Cagra.0596s0051, Cagra.9228s0002, Cagra.1517s0022, Cagra.2848s0068, Cagra.0736s0020, Cagra.11433s0001, Cagra.1365s0015,
Cagra.0897s0035, Cagra.5163s0005, Cagra.6254s0045, Cagra.1120s0003, Cagra.23916s0004, Cagra.0345s0004, Cagra.3527s0013, Cagra.4031s0029, Cagra.0686s0022, Cagra.1850s0024, Cagra.2117s0013, Cagra.0434s0050, Cagra.0084s0030, Cagra.1632s0011, Cagra.13766s0001, Cagra.0568s0146, Cagra.0769s0023, Cagra.0664s0022, Cagra.0013s0004, Cagra.1873s0005, Cagra.15997s0001, Cagra.5414s0028, Cagra.0239s0006, Cagra.1262s0023, Cagra.1365s0118,
Cagra.6170s0024, Cagra.0664s0059, Cagra.1508s0030, Cagra.13905s0001, Cagra.3899s0001, Cagra.23565s0012, Cagra.1914s0008, Cagra.1111s0022, Cagra.2179s0030, Cagra.1671s0058, Cagra.8320s0001, Cagra.3527s0004, Cagra.4395s0170, Cagra.0897s0004, Cagra.4093s0029, Cagra.2673s0001, Cagra.3501s0167, Cagra.1968s0140, Cagra.1671s0360, Cagra.2516s0025, Cagra.1361s0063, Cagra.1301s0005, Cagra.14923s0001, Cagra.1912s0003, Cagra.0578s0007,
Cagra.13365s0007, Cagra.1225s0080, Cagra.8839s0002, Cagra.2236s0017, Cagra.20571s0001, Cagra.1110s0008, Cagra.2969s0008, Cagra.1659s0006, Cagra.25917s0005, Cagra.1772s0012, Cagra.5058s0010, Cagra.1062s0008, Cagra.1671s0059, Cagra.1305s0019, Cagra.1364s0008, Cagra.0062s0043, Cagra.3325s0008, Cagra.0248s0086, Cagra.0753s0043, Cagra.12893s0001, Cagra.1225s0115, Cagra.22929s0002, Cagra.0402s0043, Cagra.2515s0015, Cagra.2882s0005,
Cagra.7865s0008, Cagra.8284s0003, Cagra.0612s0038, Cagra.3356s0005, Cagra.20454s0001, Cagra.1398s0028, Cagra.13133s0001, Cagra.0891s0027, Cagra.4936s0002, Cagra.1336s0018, Cagra.1125s0021, Cagra.0897s0033, Cagra.4006s0010, Cagra.21548s0002, Cagra.2374s0028, Cagra.2495s0022, Cagra.2098s0015, Cagra.1850s0015, Cagra.10221s0023, Cagra.0922s0008, Cagra.0566s0016, Cagra.2564s0011, Cagra.2519s0032, Cagra.2261s0003, Cagra.0551s0009,
Cagra.0003s0028, Cagra.0352s0032, Cagra.2428s0002, Cagra.0926s0052, Cagra.1202s0007, Cagra.1671s0219, Cagra.3418s0008, Cagra.0906s0013, Cagra.9566s0005, Cagra.2495s0025, Cagra.1671s0151, Cagra.0716s0018, Cagra.1777s0034, Cagra.1561s0030, Cagra.1968s0130, Cagra.0824s0085, Cagra.0736s0021, Cagra.2350s0089, Cagra.6133s0025, Cagra.0701s0019, Cagra.0925s0025, Cagra.4247s0018, Cagra.2455s0003, Cagra.1718s0018, Cagra.21766s0001,
Cagra.0578s0065, Cagra.2925s0015, Cagra.4395s0219, Cagra.1626s0015, Cagra.0301s0040, Cagra.1194s0068, Cagra.10726s0016, Cagra.3501s0047, Cagra.4354s0021, Cagra.2519s0015, Cagra.3527s0021, Cagra.1177s0001, Cagra.0959s0001, Cagra.1968s0143, Cagra.11305s0001, Cagra.1113s0008, Cagra.3517s0017, Cagra.2248s0026, Cagra.1561s0049, Cagra.0925s0026, Cagra.0248s0013, Cagra.3373s0042, Cagra.4031s0004, Cagra.7094s0011, Cagra.0402s0022,
Cagra.1642s0064, Cagra.2281s0021, Cagra.3864s0001, Cagra.0906s0009, Cagra.2233s0002, Cagra.3181s0019, Cagra.4610s0005, Cagra.1305s0009, Cagra.2460s0042, Cagra.1508s0024, Cagra.1972s0003, Cagra.4238s0001, Cagra.0605s0079, Cagra.16402s0001, Cagra.5494s0014, Cagra.4138s0001, Cagra.1361s0057, Cagra.0133s0018, Cagra.0447s0005, Cagra.15853s0001, Cagra.0444s0001, Cagra.1952s0026, Cagra.11163s0001, Cagra.6133s0026, Cagra.0894s0014,
Cagra.1443s0018, Cagra.3356s0059, Cagra.1626s0016, Cagra.6624s0032, Cagra.8372s0011, Cagra.2622s0024, Cagra.30350s0001, Cagra.0239s0065, Cagra.0612s0021, Cagra.23712s0001, Cagra.6170s0009, Cagra.0650s0005, Cagra.2623s0001, Cagra.0239s0020, Cagra.0402s0010, Cagra.0342s0030, Cagra.11298s0002, Cagra.14571s0010, Cagra.21579s0001, Cagra.4395s0072, Cagra.1424s0001, Cagra.3373s0062, Cagra.0301s0112, Cagra.6415s0001, Cagra.1365s0020,
Cagra.0026s0006, Cagra.0558s0005, Cagra.2428s0006, Cagra.1629s0040, Cagra.2968s0009, Cagra.0120s0002, Cagra.0005s0008, Cagra.21096s0001, Cagra.4586s0002, Cagra.0535s0005, Cagra.6845s0021, Cagra.1629s0071, Cagra.0288s0012, Cagra.6160s0038, Cagra.0334s0026, Cagra.9017s0009, Cagra.0917s0022, Cagra.1632s0035, Cagra.0096s0077, Cagra.0926s0050, Cagra.1655s0047, Cagra.5597s0001, Cagra.0301s0002, Cagra.4268s0007, Cagra.0891s0028,
Cagra.2641s0004, Cagra.1415s0007, Cagra.3631s0018, Cagra.1629s0082, Cagra.0946s0007, Cagra.5323s0007, Cagra.7937s0002, Cagra.26151s0001, Cagra.1216s0007, Cagra.17783s0001, Cagra.8372s0020, Cagra.21433s0002, Cagra.0568s0167, Cagra.0363s0008, Cagra.11305s0002, Cagra.0301s0078, Cagra.13153s0001, Cagra.1671s0049, Cagra.1914s0010, Cagra.0926s0038, Cagra.1451s0001, Cagra.6952s0016, Cagra.3427s0002, Cagra.16484s0001, Cagra.2374s0064,
Cagra.0114s0032, Cagra.1642s0044, Cagra.1360s0002, Cagra.19572s0003, Cagra.13261s0001, Cagra.0255s0031, Cagra.2117s0026, Cagra.17341s0002, Cagra.4456s0001, Cagra.9217s0020, Cagra.3359s0008, Cagra.1036s0004, Cagra.8996s0013, Cagra.12398s0003, Cagra.12328s0002, Cagra.3371s0001, Cagra.2238s0068, Cagra.2238s0067, Cagra.0202s0003, Cagra.0897s0007, Cagra.0050s0002, Cagra.3756s0013, Cagra.0757s0003, Cagra.2506s0003, Cagra.6152s0002,
Cagra.5437s0001, Cagra.0888s0012, Cagra.0578s0074, Cagra.3375s0003, Cagra.16391s0002, Cagra.0824s0062, Cagra.0860s0012, Cagra.3807s0004, Cagra.0897s0061, Cagra.1671s0003, Cagra.11254s0004, Cagra.0259s0003, Cagra.5118s0042, Cagra.0799s0052, Cagra.4235s0002, Cagra.2519s0020, Cagra.2611s0002, Cagra.0001s0014, Cagra.2314s0007, Cagra.3899s0003, Cagra.6431s0002, Cagra.4396s0019, Cagra.4395s0190, Cagra.2381s0019, Cagra.5414s0004,
Cagra.1582s0014, Cagra.1410s0002, Cagra.4239s0003, Cagra.1398s0044, Cagra.0228s0042, Cagra.3132s0024, Cagra.1952s0018, Cagra.0255s0017, Cagra.2238s0027, Cagra.16219s0003, Cagra.3527s0023, Cagra.1968s0145, Cagra.0050s0121, Cagra.0154s0021, Cagra.5494s0013, Cagra.0084s0089, Cagra.2991s0039, Cagra.5641s0029, Cagra.2692s0023, Cagra.0239s0016, Cagra.1968s0069, Cagra.2519s0043, Cagra.1305s0032, Cagra.1655s0063, Cagra.0244s0008,
Cagra.0133s0060, Cagra.15967s0001, Cagra.0578s0013, Cagra.2117s0059, Cagra.6169s0002, Cagra.2515s0050, Cagra.0081s0002, Cagra.12801s0002, Cagra.2516s0028, Cagra.12398s0002, Cagra.8632s0015, Cagra.2515s0002, Cagra.1822s0089, Cagra.0345s0008, Cagra.1365s0093, Cagra.28639s0002, Cagra.2641s0016, Cagra.14341s0002, Cagra.0239s0073, Cagra.0239s0069, Cagra.6788s0006, Cagra.5224s0001, Cagra.3217s0004, Cagra.0004s0023, Cagra.1226s0027,
Cagra.0450s0006, Cagra.4622s0009, Cagra.2231s0004, Cagra.1433s0007, Cagra.4069s0004, Cagra.0844s0003, Cagra.1968s0115, Cagra.4006s0026, Cagra.1398s0043, Cagra.0897s0019, Cagra.3807s0052, Cagra.1317s0063, Cagra.1838s0027, Cagra.1671s0106, Cagra.2848s0065, Cagra.0003s0040, Cagra.8130s0004, Cagra.7974s0013, Cagra.6133s0011, Cagra.16701s0001, Cagra.2428s0007, Cagra.12206s0002, Cagra.7094s0015, Cagra.19778s0002, Cagra.0277s0014,
Cagra.0410s0005, Cagra.1189s0054, Cagra.5118s0027, Cagra.1361s0036, Cagra.0622s0003, Cagra.3514s0019, Cagra.0542s0008, Cagra.0891s0042, Cagra.0026s0074, Cagra.0799s0035, Cagra.1561s0024, Cagra.1725s0047, Cagra.0342s0033
